Protoheme biosynthesis in Candidatus Kinetoplastidibacterium galati TCC219

Class: Porphyrin-containing compound metabolism. Proteins placed by automatic annotation (unreviewed entries).

Sub-pathway: protoheme from protoporphyrin-IX
Step 1 of 1: protoporphyrin ferrochelatase (EC 4.98.1.1); coproporphyrin ferrochelatase (EC 4.99.1.9). Genes: hemH (ST1E_0911, M1MBM3)
  heme b + 2 H(+) = protoporphyrin IX + Fe(2+) [RHEA:22584]
  Fe-coproporphyrin III + 2 H(+) = coproporphyrin III + Fe(2+) [RHEA:49572]
